Gluconeogenesis in Agrococcus carbonis

Class: Carbohydrate biosynthesis. Proteins placed by automatic annotation (unreviewed entries).

Member: phosphoenolpyruvate carboxykinase (GTP) (EC 4.1.1.32). Genes: pckG (SAMN04489719_2280, A0A1H1S231)
  oxaloacetate + GTP = phosphoenolpyruvate + GDP + CO2 [RHEA:10388]
Member: fructose-bisphosphatase (EC 3.1.3.11). Genes: SAMN04489719_2226 (A0A1H1RVI1)
  beta-D-fructose 1,6-bisphosphate + H2O = beta-D-fructose 6-phosphate + phosphate [RHEA:11064]
Member: triose-phosphate isomerase (EC 5.3.1.1). Genes: tpiA (SAMN04489719_0187, A0A1H1KXQ2), SAMN04489719_2218 (A0A1H1RUK4)
  D-glyceraldehyde 3-phosphate = dihydroxyacetone phosphate [RHEA:18585]
